Glycerol fermentation in Rosellinia necatrix

Class: Polyol metabolism. Proteins placed by automatic annotation (unreviewed entries).

Sub-pathway: glycerone phosphate from glycerol (oxidative route)
Step 2 of 2: glycerone kinase (EC 2.7.1.29); triokinase (EC 2.7.1.28). Genes: SAMD00023353_0402470 (A0A1S7UIZ6), SAMD00023353_6300630 (A0A1W2TSB0)
  dihydroxyacetone + ATP = dihydroxyacetone phosphate + ADP + H(+) [RHEA:15773]
  D-glyceraldehyde + ATP = D-glyceraldehyde 3-phosphate + ADP + H(+) [RHEA:13941]
